Organism: Solanum lycopersicum

Inferred computationally, by protein orthology, from the curated rice pathway; names of forms and residue numbers follow that pathway's proteins.

Steps:

Reaction 1: Lipid-A-disaccharide synthase
Inputs: 2,3-bis(3-hydroxymyristoyl)-beta-D-glucosaminyl 1-phosphate + UDP-2,3-bis(3-hydroxymyristoyl)glucosamine
Outputs: lipid A disaccharide + UDP
Takes place in: cytosol
Catalyst: LOC101259762, lipid-A-disaccharide synthase activity (EC 2.4.1.182)
Where:
  2,3-bis(3-hydroxymyristoyl)-beta-D-glucosaminyl 1-phosphate = lipid X
  UDP-2,3-bis(3-hydroxymyristoyl)glucosamine = UDP-2,3-bis(3-hydroxytetradecanoyl)-D-glucosamine
  lipid A disaccharide = 2,3,2',3'-tetrakis(3-hydroxytetradecanoyl)-alpha-D-glucosaminyl-1,6-beta-D-glucosamine 1-phosphate

Members (1): LOC101259762

These steps make up the pathway: Lipid-A-precursor biosynthesis
Plant Reactome R-SLY-1119323

Parent pathway: Fatty acid and lipid metabolism